Glycolysis in Streptomyces griseomycini

Class: Carbohydrate degradation. Proteins placed by automatic annotation (unreviewed entries).

Sub-pathway: D-glyceraldehyde 3-phosphate and glycerone phosphate from D-glucose
Step 2 of 4: glucose-6-phosphate isomerase (EC 5.3.1.9). Genes: pgi (FHS37_000166, A0A7W7PPT5), pgi (FHS37_005853, A0A7W7PUZ1)
  alpha-D-glucose 6-phosphate = beta-D-fructose 6-phosphate [RHEA:11816]
Step 3 of 4: 6-phosphofructokinase (EC 2.7.1.11). Genes: pfkA (FHS37_000916, A0A7W7LUV1), pfkA (FHS37_003939, A0A7W7M224)
  beta-D-fructose 6-phosphate + ATP = beta-D-fructose 1,6-bisphosphate + ADP + H(+) [RHEA:16109]
Step 4 of 4: fructose-bisphosphate aldolase (EC 4.1.2.13). Genes: FHS37_002185 (A0A7W7LXC1)
  beta-D-fructose 1,6-bisphosphate = D-glyceraldehyde 3-phosphate + dihydroxyacetone phosphate [RHEA:14729]

Sub-pathway: D-glyceraldehyde 3-phosphate from glycerone phosphate
Step 1 of 1: triose-phosphate isomerase (EC 5.3.1.1). Genes: tpiA (FHS37_000169, A0A7W7LTG8)
  D-glyceraldehyde 3-phosphate = dihydroxyacetone phosphate [RHEA:18585]

Sub-pathway: pyruvate from D-glyceraldehyde 3-phosphate
Step 2 of 5: phosphoglycerate kinase (EC 2.7.2.3). Genes: pgk (FHS37_000170, A0A7W7LTG7)
  (2R)-3-phosphoglycerate + ATP = (2R)-3-phospho-glyceroyl phosphate + ADP [RHEA:14801]
Step 3 of 5: phosphoglycerate mutase (2,3-diphosphoglycerate-dependent) (EC 5.4.2.11); phosphoglycerate mutase (2,3-diphosphoglycerate-independent) (EC 5.4.2.12). Genes: gpmA (FHS37_004443, A0A7W7PRB1)
  (2R)-2-phosphoglycerate = (2R)-3-phosphoglycerate [RHEA:15901]
Step 4 of 5: phosphopyruvate hydratase (EC 4.2.1.11). Genes: eno (FHS37_004120, A0A7W7M2F7)
  (2R)-2-phosphoglycerate = phosphoenolpyruvate + H2O [RHEA:10164]
Step 5 of 5: pyruvate kinase (EC 2.7.1.40). Genes: FHS37_000248 (A0A7W7LTT7), FHS37_000919 (A0A7W7LV27)
  pyruvate + ATP = phosphoenolpyruvate + ADP + H(+) [RHEA:18157]
